Organism: Zymoseptoria tritici ST99CH_3D7. Proteins placed by automatic annotation (unreviewed entries).

Member: galactokinase (EC 2.7.1.6). Genes: ZT3D7_G4132 (A0A1X7RNH0)
  alpha-D-galactose + ATP = alpha-D-galactose 1-phosphate + ADP + H(+) [RHEA:13553]
Member: UDP-glucose--hexose-1-phosphate uridylyltransferase (EC 2.7.7.12). Genes: ZT3D7_G6109 (A0A1X7RU51)
  alpha-D-galactose 1-phosphate + UDP-alpha-D-glucose = alpha-D-glucose 1-phosphate + UDP-alpha-D-galactose [RHEA:13989]
Member: UDP-glucose 4-epimerase (EC 5.1.3.2). Genes: ZT3D7_G9392 (A0A1X7S4V5)
  UDP-alpha-D-glucose = UDP-alpha-D-galactose [RHEA:22168]

Pathway: galactose metabolism (carbohydrate metabolism) in Zymoseptoria tritici ST99CH_3D7.
